# Sulfoquinovose metabolism - Halomicronema hongdechloris
KEGG pathway hhg00566
Organism: Halomicronema hongdechloris (Prokaryotes > Bacteria > Cyanobacteriota > Halomicronema)
Projected from a reference pathway through KEGG orthologs, so not all of it need apply to this organism.
Only part of this genome's gene assignments is listed here.

Reactions:
  UDP-glucose => UDP-6-sulfoquinovose. UDP-glucose + Sulfite <=> UDP-6-sulfoquinovose + H2O (R05775, EC 3.13.1.1). Catalysed by UDP-sulfoquinovose synthase: galE (XM38_039220).
  (2R)-3-Sulfolactate <=> 3-Sulfopyruvate. (2R)-3-Sulfolactate + NAD+ <=> 3-Sulfopyruvate + NADH + H+ (R07136, EC 1.1.1.37). Catalysed by malate dehydrogenase: ldh2 (XM38_005140), mdh (XM38_008870).
